Organism: Paraburkholderia bannensis. Proteins placed by automatic annotation (unreviewed entries).

Sub-pathway: cob(II)yrinate a,c-diamide from precorrin-2 (aerobic route)
Step 1 of 10: precorrin-2 C(20)-methyltransferase (EC 2.1.1.130). Genes: F4827_005425 (A0A7W9U1Z3)
  precorrin-2 + S-adenosyl-L-methionine = precorrin-3A + S-adenosyl-L-homocysteine + H(+) [RHEA:16841]

Sub-pathway: adenosylcobalamin from cob(II)yrinate a,c-diamide
Step 2 of 7: corrinoid adenosyltransferase (EC 2.5.1.17). Genes: F4827_005433 (A0A7W9U453)
  2 cob(II)alamin + reduced [electron-transfer flavoprotein] + 2 ATP = 2 adenosylcob(III)alamin + 2 triphosphate + oxidized [electron-transfer flavoprotein] + 3 H(+) [RHEA:28671]
  2 cob(II)yrinate a,c diamide + reduced [electron-transfer flavoprotein] + 2 ATP = 2 adenosylcob(III)yrinate a,c-diamide + 2 triphosphate + oxidized [electron-transfer flavoprotein] + 3 H(+) [RHEA:11528]
Step 5 of 7: adenosylcobinamide-phosphate guanylyltransferase (EC 2.7.7.62); adenosylcobinamide kinase (EC 2.7.1.156). Genes: F4827_003767 (A0A7W9TYW1)
  adenosylcob(III)inamide phosphate + GTP + H(+) = adenosylcob(III)inamide-GDP + diphosphate [RHEA:22712]
  adenosylcob(III)inamide + ATP = adenosylcob(III)inamide phosphate + ADP + H(+) [RHEA:15769]
  adenosylcob(III)inamide + GTP = adenosylcob(III)inamide phosphate + GDP + H(+) [RHEA:15765]
Step 7 of 7: adenosylcobinamide-GDP ribazoletransferase (EC 2.7.8.26). Genes: cobS (F4827_003772, A0A7W9WU15)
  alpha-ribazole 5'-phosphate + adenosylcob(III)inamide-GDP = adenosylcob(III)alamin 5'-phosphate + GMP + H(+) [RHEA:23560]
  alpha-ribazole + adenosylcob(III)inamide-GDP = adenosylcob(III)alamin + GMP + H(+) [RHEA:16049]

Not placed at a step:
Member: threonine-phosphate decarboxylase (EC 4.1.1.81). Genes: F4827_003769 (A0A7W9TZ87)
  O-phospho-L-threonine + H(+) = (R)-1-aminopropan-2-yl phosphate + CO2 [RHEA:11492]
Other members. Genes: cobD (F4827_000178, A0A7W9TSQ2), cobD (F4827_003768, A0A7W9TYW0), cobQ (F4827_003766, A0A7W9U0A4), F4827_005424 (A0A7W9U1Z1), F4827_005426 (A0A7W9U201), F4827_005422 (A0A7W9WVC8), F4827_005420 (A0A7W9WVP3), F4827_005421 (A0A7W9WW55)

Pathway: adenosylcobalamin biosynthesis (cofactor biosynthesis) in Paraburkholderia bannensis.
